# Cell cycle organisation > mitosis and meiosis > sister chromatid separation > cohesin establishment

Organism: Brassica rapa
Source: MapMan bin assignment (PLAZA 5.0)

Cell cycle organisation > mitosis and meiosis > sister chromatid separation > cohesin establishment > cohesin cofactor (WAPL) (2):
- BraA09t41812Z
- BraA06t23977Z

Cell cycle organisation > mitosis and meiosis > sister chromatid separation > cohesin establishment > cohesin cofactor (PDS5) (11):
- BraA08t35067Z
- BraA06t24367Z
- BraA07t31994Z
- BraA09t41482Z
- BraA06t27357Z
- BraA05t20575Z
- BraA02t07153Z
- BraA07t30330Z
- BraA01t00602Z
- BraA03t15149Z
- BraA02t08154Z

Cell cycle organisation > mitosis and meiosis > sister chromatid separation > cohesin establishment > N-acetyltransferase cohesin cofactor (CTF7) (2):
- BraA08t33827Z
- BraA03t15109Z

Identifier: 13.3.4.3
Parent bin: Cell cycle organisation > mitosis and meiosis > sister chromatid separation
Child terms with annotated genes: Cell cycle organisation > mitosis and meiosis > sister chromatid separation > cohesin establishment > cohesin cofactor (WAPL) (2); Cell cycle organisation > mitosis and meiosis > sister chromatid separation > cohesin establishment > cohesin cofactor (PDS5) (11); Cell cycle organisation > mitosis and meiosis > sister chromatid separation > cohesin establishment > N-acetyltransferase cohesin cofactor (CTF7) (2)
